Regulon: Aradu.YVE0A targets
Species: Arachis duranensis
Database: PlantRegMap
Method: promoter scan with the factor's binding motif, no further support

Genes with the motif in their promoter (170):
Aradu.LHN4N, Aradu.DU7J7, Aradu.X8KRI, Aradu.2ZA2R, Aradu.WH755, Aradu.0RF9R, Aradu.FF7N2, Aradu.ZS9MF, Aradu.9E21K, Aradu.DME0M, Aradu.I0PYY, Aradu.DD097, Aradu.UID06, Aradu.C7KL2, Aradu.F2DT2, Aradu.9Z8WQ, Aradu.K9PNW, Aradu.W801G, Aradu.U5A8Y, Aradu.DPF9Q, Aradu.PPU2R, Aradu.X4UAV, Aradu.LSK5Q, Aradu.A9N6H, Aradu.BF125,
Aradu.ZX0TH, Aradu.E8USA, Aradu.UE1X3, Aradu.ZNB3V, Aradu.V0UIC, Aradu.4JU4W, Aradu.W5BG0, Aradu.PV4QE, Aradu.WU1XZ, Aradu.TLI73, Aradu.D5E95, Aradu.F54T9, Aradu.A6YSC, Aradu.9H31H, Aradu.JZT13, Aradu.ES9F5, Aradu.I69M4, Aradu.C96YL, Aradu.LW197, Aradu.L4MG7, Aradu.14261, Aradu.4D5YM, Aradu.V78GZ, Aradu.SM8C1, Aradu.0GK1P,
Aradu.D7XHL, Aradu.A7WPS, Aradu.WZB3H, Aradu.ACM7F, Aradu.9A5U9, Aradu.F0EGY, Aradu.QIL50, Aradu.ZUW21, Aradu.Y3X6P, Aradu.YZI4J, Aradu.X7DNA, Aradu.63C6B, Aradu.NW3U6, Aradu.4LR8A, Aradu.L5CQV, Aradu.F5KZV, Aradu.3FX5Z, Aradu.31U15, Aradu.W4MZG, Aradu.81T2E, Aradu.0S5ZU, Aradu.W5VSR, Aradu.SE2YZ, Aradu.T7EMW, Aradu.Z7MJG,
Aradu.K2R0Q, Aradu.HC921, Aradu.2W51Q, Aradu.VI1X4, Aradu.YT5DJ, Aradu.2QN43, Aradu.8BK6A, Aradu.JVQ4S, Aradu.P35H4, Aradu.IJ0MB, Aradu.770Q1, Aradu.NE1CB, Aradu.U2NBF, Aradu.A3C36, Aradu.6A38G, Aradu.RNZ97, Aradu.5KS9C, Aradu.84U8V, Aradu.TZ1M5, Aradu.C6XR1, Aradu.SA883, Aradu.H3UGS, Aradu.1WN61, Aradu.ZQ4AK, Aradu.10WDS,
Aradu.07NMY, Aradu.DEV5Y, Aradu.64JV6, Aradu.R5Q3Z, Aradu.JU4DR, Aradu.93Y3Y, Aradu.7623G, Aradu.IXC6V, Aradu.BJ6ZM, Aradu.A5EC7, Aradu.88P13, Aradu.RF9E3, Aradu.VRW76, Aradu.W77RM, Aradu.1DV9M, Aradu.5JH3H, Aradu.IA4IQ, Aradu.ZYC9K, Aradu.MMY02, Aradu.TP7EZ, Aradu.8YW66, Aradu.010B0, Aradu.A3JGJ, Aradu.ZJ7LY, Aradu.E1M31,
Aradu.L2TQ2, Aradu.AJ5ZZ, Aradu.C1QNW, Aradu.C5PLT, Aradu.97P7B, Aradu.S6ATU, Aradu.WV00J, Aradu.LX0F3, Aradu.05ZQG, Aradu.2B3X9, Aradu.AI3EU, Aradu.X9ZB3, Aradu.I7Y6M, Aradu.SUI8C, Aradu.PX22W, Aradu.7AN5E, Aradu.SS4HP, Aradu.K05BK, Aradu.037E3, Aradu.K5XZD, Aradu.58ZND, Aradu.X8Q0I, Aradu.NII42, Aradu.9K5PT, Aradu.KMX7Q,
Aradu.6Y89W, Aradu.D6B0G, Aradu.9A2BR, Aradu.H9ZJS, Aradu.10YFM, Aradu.Y3EGS, Aradu.C5BHP, Aradu.X2VIV, Aradu.4N852, Aradu.70X7W, Aradu.HF0V1, Aradu.97RKA, Aradu.A9JEU, Aradu.65DGV, Aradu.RHU7L, Aradu.ENG34, Aradu.CI03S, Aradu.RHX7G, Aradu.X9THJ, Aradu.C8WPL
